Spermidine biosynthesis in Nitrincola iocasae

Class: Amine and polyamine biosynthesis. Proteins placed by automatic annotation (unreviewed entries).

Sub-pathway: spermidine from putrescine
Step 1 of 1: spermidine synthase (EC 2.5.1.16). Genes: speE (F5I99_11075, A0A5J6LF11)
  S-adenosyl 3-(methylsulfanyl)propylamine + putrescine = S-methyl-5'-thioadenosine + spermidine + H(+) [RHEA:12721]
